Organism: Anthoceros agrestis
Source: MapMan bin assignment (PLAZA 5.0)

Genes assigned to this bin (2):
- AagrBONN_evm.TU.Sc2ySwM_117.1412
- AagrBONN_evm.TU.Sc2ySwM_117.1987

MapMan bin: Coenzyme metabolism > FMN/FAD biosynthesis > riboflavin kinase
Identifier: 7.10.9
Parent bin: Coenzyme metabolism > FMN/FAD biosynthesis
